Organism: Coffea canephora
Source: MapMan bin assignment (PLAZA 5.0)

Genes assigned to this bin (34):
Cc00_g06380, Cc00_g06390, Cc00_g06420, Cc00_g13600, Cc00_g16490, Cc00_g16500, Cc00_g20580, Cc00_g27830, Cc02_g11820, Cc02_g11830, Cc02_g11870, Cc02_g12790, Cc02_g12800, Cc02_g20930, Cc02_g29500, Cc02_g29590, Cc02_g35640, Cc03_g14100, Cc04_g16380, Cc04_g16390, Cc04_g16400, Cc04_g16520, Cc04_g16530, Cc05_g05380, Cc05_g05400,
Cc05_g05410, Cc05_g05500, Cc05_g13060, Cc05_g13070, Cc08_g06940, Cc08_g06960, Cc10_g12310, Cc10_g12320, Cc10_g12360

MapMan bin: Secondary metabolism > terpenoids > terpene biosynthesis > mono-/sesquiterpene-/diterpene synthase
Identifier: 9.1.4.2
Parent bin: Secondary metabolism > terpenoids > terpene biosynthesis
